MapMan bin: Carbohydrate metabolism > nucleotide sugar biosynthesis > UDP-L-arabinose biosynthesis > salvage biosynthesis
Species: Beta vulgaris subsp. vulgaris
Database: MapMan bin assignment (MapMan store resource 534)
Identifier: 3.13.7.2
Parent bin: Carbohydrate metabolism > nucleotide sugar biosynthesis > UDP-L-arabinose biosynthesis
Child terms with annotated genes: Carbohydrate metabolism > nucleotide sugar biosynthesis > UDP-L-arabinose biosynthesis > salvage biosynthesis > L-arabinose kinase (1)

Carbohydrate metabolism > nucleotide sugar biosynthesis > UDP-L-arabinose biosynthesis > salvage biosynthesis > L-arabinose kinase (1):
bv2_035200_axph
